Organism: Halomonas heilongjiangensis. Proteins placed by automatic annotation (unreviewed entries).

Sub-pathway: thiamine phosphate from 4-amino-2-methyl-5-diphosphomethylpyrimidine and 4-methyl-5-(2-phosphoethyl)-thiazole
Step 1 of 1: thiamine phosphate synthase (EC 2.5.1.3). Genes: thiE (C1H66_08750, A0A2N7TP23)
  2-[(2R,5Z)-2-carboxy-4-methylthiazol-5(2H)-ylidene]ethyl phosphate + 4-amino-2-methyl-5-(diphosphooxymethyl)pyrimidine + 2 H(+) = thiamine phosphate + CO2 + diphosphate [RHEA:47844]
  2-(2-carboxy-4-methylthiazol-5-yl)ethyl phosphate + 4-amino-2-methyl-5-(diphosphooxymethyl)pyrimidine + 2 H(+) = thiamine phosphate + CO2 + diphosphate [RHEA:47848]
  4-methyl-5-(2-phosphooxyethyl)-thiazole + 4-amino-2-methyl-5-(diphosphooxymethyl)pyrimidine + H(+) = thiamine phosphate + diphosphate [RHEA:22328]

Sub-pathway: thiamine diphosphate from thiamine phosphate
Step 1 of 1: thiamine-phosphate kinase (EC 2.7.4.16). Genes: thiL (C1H66_09925, A0A2N7TN45)
  thiamine phosphate + ATP = thiamine diphosphate + ADP [RHEA:15913]

Not placed at a step:
Member: tRNA uracil 4-sulfurtransferase (EC 2.8.1.4). Genes: thiI (C1H66_01845, A0A2N7TTX3)
  [ThiI sulfur-carrier protein]-S-sulfanyl-L-cysteine + a uridine in tRNA + 2 reduced [2Fe-2S]-[ferredoxin] + ATP + H(+) = [ThiI sulfur-carrier protein]-L-cysteine + a 4-thiouridine in tRNA + 2 oxidized [2Fe-2S]-[ferredoxin] + AMP + diphosphate [RHEA:24176]
  [ThiS sulfur-carrier protein]-C-terminal Gly-Gly-AMP + S-sulfanyl-L-cysteinyl-[cysteine desulfurase] + AH2 = [ThiS sulfur-carrier protein]-C-terminal-Gly-aminoethanethioate + L-cysteinyl-[cysteine desulfurase] + A + AMP + 2 H(+) [RHEA:43340]
Member: phosphomethylpyrimidine synthase (EC 4.1.99.17). Genes: thiC (C1H66_19855, A0A2N7TGQ0)
  5-amino-1-(5-phospho-beta-D-ribosyl)imidazole + S-adenosyl-L-methionine = 4-amino-2-methyl-5-(phosphooxymethyl)pyrimidine + CO + 5'-deoxyadenosine + formate + L-methionine + 3 H(+) [RHEA:24840]
Member: thiazole synthase (EC 2.8.1.10). Genes: thiG (C1H66_19890, A0A2N7TGQ5), thiG (C1H66_16690, A0A2N7TIP3)
  [ThiS sulfur-carrier protein]-C-terminal-Gly-aminoethanethioate + 2-iminoacetate + 1-deoxy-D-xylulose 5-phosphate = [ThiS sulfur-carrier protein]-C-terminal Gly-Gly + 2-[(2R,5Z)-2-carboxy-4-methylthiazol-5(2H)-ylidene]ethyl phosphate + 2 H2O + H(+) [RHEA:26297]
Member: aminopyrimidine aminohydrolase (EC 3.5.99.2). Genes: tenA (C1H66_19850, A0A2N7TGM2), C1H66_07015 (A0A2N7TQA7)
  4-amino-5-aminomethyl-2-methylpyrimidine + H2O = 4-amino-5-hydroxymethyl-2-methylpyrimidine + NH4(+) [RHEA:31799]
  thiamine + H2O = 5-(2-hydroxyethyl)-4-methylthiazole + 4-amino-5-hydroxymethyl-2-methylpyrimidine + H(+) [RHEA:17509]
Other members. Genes: thiO (C1H66_19960, A0A2N7TGP2), thiD (C1H66_16775, A0A2N7TIQ9), thiO (C1H66_04385, A0A2N7TRT9), C1H66_03525 (A0A2N7TSR6)

Pathway: thiamine diphosphate biosynthesis (cofactor biosynthesis) in Halomonas heilongjiangensis.
